A KEGG organism pathway
Organism: Serratia entomophila (Prokaryotes > Bacteria > Enterobacteria > Serratia)
Derived from the reference map by orthology, which does not show that the pathway is active here.
Only part of this genome's gene assignments is listed here.

## Reactions
- Urea => Urea-1-carboxylate. ATP + Urea + HCO3- <=> ADP + Orthophosphate + Urea-1-carboxylate (R00774, EC 6.3.4.6). Catalysed by urea/guanidine carboxylase: uca (KHA73_07295).
- Urea-1-carboxylate => CO2. Urea-1-carboxylate + H2O <=> 2 CO2 + 2 Ammonia (R00005, EC 3.5.1.54). Catalysed by allophanate hydrolase: atzF (KHA73_07290).
- ATP + Guanidine + HCO3- <=> ADP + Orthophosphate + Carboxyguanidine (R13626, EC 6.3.4.26). Catalysed by urea/guanidine carboxylase: uca.

The pathway described above: Atrazine degradation - Serratia entomophila
KEGG pathway senp00791
Class: Metabolism > Xenobiotics biodegradation and metabolism
